Organism: Pseudaestuariivita atlantica. Proteins placed by automatic annotation (unreviewed entries).

Member: tRNA-guanosine(34) preQ1 transglycosylase (EC 2.4.2.29). Genes: tgt (ATO11_15540, A0A0L1JNI0)
  7-aminomethyl-7-carbaguanine + guanosine(34) in tRNA = 7-aminomethyl-7-carbaguanosine(34) in tRNA + guanine [RHEA:24104]
Member: S-adenosylmethionine:tRNA ribosyltransferase-isomerase (EC 2.4.99.17). Genes: queA (ATO11_14660, A0A0L1JN52)
  7-aminomethyl-7-carbaguanosine(34) in tRNA + S-adenosyl-L-methionine = epoxyqueuosine(34) in tRNA + adenine + L-methionine + 2 H(+) [RHEA:32155]

Pathway: tRNA-queuosine biosynthesis (trna modification) in Pseudaestuariivita atlantica.
